A KEGG organism pathway
Organism: Daucus carota (carrot) (Eukaryotes > Plants > Eudicots > Parsley family)
Genes are placed on KEGG's reference pathway by orthology. The organism may not use every step.

[Genes]
* 108209172: uncharacterized protein LOC108209172 [K01190; EC 3.2.1.23]
* 108223418: beta-galactosidase 17 [K12309; EC 3.2.1.23]
* 108194480: beta-hexosaminidase 3 [K12373; EC 3.2.1.52]
* 108200616: beta-hexosaminidase 2 [K12373; EC 3.2.1.52]
* 108217068: beta-hexosaminidase 2 [K12373; EC 3.2.1.52]
* 108218918: beta-hexosaminidase 1 isoform X1 [K12373; EC 3.2.1.52]
* 108204229: alpha-mannosidase At3g26720 [K01191; EC 3.2.1.24]
* 108223050: probable alpha-mannosidase At5g13980 [K01191; EC 3.2.1.24]
* 108227228: alpha-mannosidase [K01191; EC 3.2.1.24]
* 108214132: cytosolic endo-beta-N-acetylglucosaminidase 1 [K01227; EC 3.2.1.96]
* 108220172: alpha-L-fucosidase 1 [K01206; EC 3.2.1.51]
* 108220497: alpha-L-fucosidase 1 [K01206; EC 3.2.1.51]
* 108201023: alpha-L-fucosidase 2 isoform X1 [K15923; EC 3.2.1.51]
* 108204904: alpha-L-fucosidase 2 [K15923; EC 3.2.1.51]
* 108204905: alpha-L-fucosidase 2 [K15923; EC 3.2.1.51]
* 108197339: probable isoaspartyl peptidase/L-asparaginase 3 isoform X1 [K01444; EC 3.5.1.26]
* 108195213: uncharacterized protein LOC108195213 isoform X1 [K17108; EC 3.2.1.45]
* 108199957: uncharacterized protein LOC108199957 [K17108; EC 3.2.1.45]
* 108202659: uncharacterized protein LOC108202659 isoform X1 [K17108; EC 3.2.1.45]
* 108202707: uncharacterized protein LOC108202707 isoform X1 [K17108; EC 3.2.1.45]
* 108206679: uncharacterized protein LOC108206679 isoform X1 [K17108; EC 3.2.1.45]

The pathway described above: Other glycan degradation - Daucus carota (carrot)
KEGG pathway dcr00511
Class: Metabolism > Glycan biosynthesis and metabolism
